L-methionine biosynthesis via de novo pathway in Aliidiomarina halalkaliphila

Class: Amino-acid biosynthesis. Proteins placed by automatic annotation (unreviewed entries).

Sub-pathway: L-homoserine from L-aspartate
Step 1 of 3: aspartate kinase (EC 2.7.2.4). Genes: FM042_07870 (A0A552X1G5), lysC (FM042_01470, A0A552X3H0)
  L-aspartate + ATP = 4-phospho-L-aspartate + ADP [RHEA:23776]
Step 1 of 3: aspartate kinase (EC 2.7.2.4); homoserine dehydrogenase (EC 1.1.1.3). Genes: metL (FM042_08975, A0A552X048)
  L-aspartate + ATP = 4-phospho-L-aspartate + ADP [RHEA:23776]
  L-homoserine + NAD(+) = L-aspartate 4-semialdehyde + NADH + H(+) [RHEA:15757]
  L-homoserine + NADP(+) = L-aspartate 4-semialdehyde + NADPH + H(+) [RHEA:15761]
Step 2 of 3: aspartate-semialdehyde dehydrogenase (EC 1.2.1.11). Genes: asd (FM042_00200, A0A552X400)
  L-aspartate 4-semialdehyde + phosphate + NADP(+) = 4-phospho-L-aspartate + NADPH + H(+) [RHEA:24284]

Sub-pathway: O-succinyl-L-homoserine from L-homoserine
Step 1 of 1: homoserine O-succinyltransferase (EC 2.3.1.46). Genes: metAS (FM042_01240, A0A552X391)
  L-homoserine + succinyl-CoA = O-succinyl-L-homoserine + CoA [RHEA:22008]
